Organism: Actinophytocola xanthii. Proteins placed by automatic annotation (unreviewed entries).

Member: apolipoprotein N-acyltransferase (EC 2.3.1.269). Genes: lnt (BU204_24650, A0A1Q8CKU2)
  N-terminal S-1,2-diacyl-sn-glyceryl-L-cysteinyl-[lipoprotein] + a glycerophospholipid = N-acyl-S-1,2-diacyl-sn-glyceryl-L-cysteinyl-[lipoprotein] + a 2-acyl-sn-glycero-3-phospholipid + H(+) [RHEA:48228]

Pathway: lipoprotein biosynthesis (N-acyl transfer) (protein modification) in Actinophytocola xanthii.
